Betaine biosynthesis via choline pathway in Leucosporidium creatinivorum

Class: Amine and polyamine biosynthesis. Proteins placed by automatic annotation (unreviewed entries).

Sub-pathway: betaine aldehyde from choline (monooxygenase route)
Step 1 of 1: choline monooxygenase (EC 1.14.15.7). Genes: BCR35DRAFT_311070 (A0A1Y2CG84)
  choline + 2 reduced [2Fe-2S]-[ferredoxin] + O2 + 2 H(+) = betaine aldehyde hydrate + 2 oxidized [2Fe-2S]-[ferredoxin] + H2O [RHEA:17769]
